External stimuli response > temperature > sensing and signalling > temperature sensor protein (CNGC2)
Panicum hallii, MapMan bin assignment (PLAZA 5.0)

Identifier: 26.4.1.1
Parent bin: External stimuli response > temperature > sensing and signalling

Genes assigned to this bin (1):
- Pahal.9G081000
